# Glyoxylate and dicarboxylate metabolism - Archaeoglobus fulgidus DSM 8774
KEGG pathway afg00630
Organism: Archaeoglobus fulgidus DSM 8774 (Prokaryotes > Archaea > Methanobacteriota > Archaeoglobus)
The steps and any description are KEGG's general ones. This genome's genes are matched to them by orthology.
Class: Metabolism > Carbohydrate metabolism

Propanoyl-CoA metabolism, propanoyl-CoA => succinyl-CoA (module M00741, partly present)
1. Propanoyl-CoA => (S)-Methylmalonyl-CoA. Reaction R01859. No gene is listed for this step.
2. (S)-Methylmalonyl-CoA => (R)-Methylmalonyl-CoA. (R)-Methylmalonyl-CoA <=> (S)-Methylmalonyl-CoA (R02765, EC 5.1.99.1). Catalysed by methylmalonyl-CoA/ethylmalonyl-CoA epimerase: AFULGI_00024940.
3. (R)-Methylmalonyl-CoA <=> Succinyl-CoA (R00833, EC 5.4.99.2). Catalysed by methylmalonyl-CoA mutase, N-terminal domain: AFULGI_00013970, AFULGI_00024900; methylmalonyl-CoA mutase, C-terminal domain: AFULGI_00013980, AFULGI_00024950.

Further reactions
- Acetyl-CoA => Acetoacetyl-CoA. 2 Acetyl-CoA <=> CoA + Acetoacetyl-CoA (R00238, EC 2.3.1.9). Catalysed by acetyl-CoA C-acetyltransferase: AFULGI_00000160, AFULGI_00000320, AFULGI_00001870, AFULGI_00002770, AFULGI_00004420, AFULGI_00010570, AFULGI_00010580, AFULGI_00012960, AFULGI_00014010, AFULGI_00026810.
- (R)-3-Hydroxybutanoyl-CoA => Crotonoyl-CoA. (R)-3-Hydroxybutanoyl-CoA <=> Crotonoyl-CoA + H2O (R03027, EC 4.2.1.55). Catalysed by 3-hydroxybutyryl-CoA dehydratase: AFULGI_00012210.
- (2S)-Ethylmalonyl-CoA <=> (2R)-Ethylmalonyl-CoA (R09979, EC 5.1.99.1). Catalysed by methylmalonyl-CoA/ethylmalonyl-CoA epimerase: AFULGI_00024940.
- D-Ribulose 1,5-bisphosphate => 2-Phosphoglycolate + 3-Phospho-D-glycerate. D-Ribulose 1,5-bisphosphate + Oxygen <=> 3-Phospho-D-glycerate + 2-Phosphoglycolate (R03140, EC 4.1.1.39). Catalysed by ribulose-bisphosphate carboxylase large chain: AFULGI_00018880.
- 2-Phosphoglycolate => Glycolate. 2-Phosphoglycolate + H2O <=> Glycolate + Orthophosphate (R01334, EC 3.1.3.18). Catalysed by phosphoglycolate phosphatase: AFULGI_00004480.
- Glycolate + Oxygen <=> Glyoxylate + Hydrogen peroxide (R00475, EC 1.1.3.15). Catalysed by glycolate dehydrogenase FAD-linked subunit: AFULGI_00008930.
- Glycine => L-Serine. 5,10-Methylenetetrahydrofolate + Glycine + H2O <=> Tetrahydrofolate + L-Serine (R00945, EC 2.1.2.1). Catalysed by glycine hydroxymethyltransferase: AFULGI_00009360.
- Acetyl-CoA + Oxaloacetate <=> Citrate. Citrate + CoA <=> Acetyl-CoA + H2O + Oxaloacetate (R00351, EC 2.3.3.1, 2.3.3.5). Catalysed by citrate synthase: AFULGI_00014520.
- (S)-Malate <=> Oxaloacetate. (S)-Malate + NAD+ <=> Oxaloacetate + NADH + H+ (R00342, EC 1.1.1.37). Catalysed by malate dehydrogenase: AFULGI_00009390.
- Glycolate => Glyoxylate. Glycolate + Acceptor <=> Glyoxylate + Reduced acceptor (R00476, EC 1.1.99.14). Catalysed by glycolate dehydrogenase FAD-linked subunit: AFULGI_00008930.
- L-Glutamate => L-Glutamine. ATP + L-Glutamate + Ammonia <=> ADP + Orthophosphate + L-Glutamine (R00253, EC 6.3.1.2). Catalysed by glutamine synthetase: AFULGI_00010390.
- Acetate => Acetyl-CoA. ATP + Acetate + CoA <=> AMP + Diphosphate + Acetyl-CoA (R00235, EC 6.2.1.1). Catalysed by acetyl-CoA synthetase: AFULGI_00003670, AFULGI_00010650.

Compounds on the reference map, across all species
Oxygen; CO2; Ammonia; Pyruvate; Acetyl-CoA; L-Glutamate; 2-Oxoglutarate; Hydrogen peroxide; Acetate; Oxaloacetate; Glycine; Succinate; Glyoxylate; Formate; L-Glutamine; L-Serine; Succinyl-CoA; Propanoyl-CoA; Glycerone phosphate; Butanoyl-CoA; (S)-Malate; Citrate; Glycolate; Hydroxypyruvate; 3-Phospho-D-glycerate; Oxalate; D-Glycerate; Glycolaldehyde; Isocitrate; Oxalyl-CoA; Acetoacetyl-CoA; cis-Aconitate; meso-Tartaric acid; 2-Phospho-D-glycerate; (S)-Methylmalonyl-CoA; Formyl-CoA; Crotonoyl-CoA; Pentanoyl-CoA; (R,R)-Tartaric acid; Dihydroxyfumarate; 2-Phosphoglycolate; 4-Hydroxy-2-oxoglutarate; 2-Hydroxy-3-oxopropanoate; D-Ribulose 1,5-bisphosphate; (R)-Methylmalonyl-CoA; Ethylene glycol; Mesaconate; 3-Ethylmalate; 3-Oxalomalate; 3-Propylmalate; Formyl phosphate; 2-Hydroxy-3-oxoadipate; 2-Hydroxy-3-oxosuccinate; trans-2,3-Epoxysuccinate; (R)-3-Hydroxybutanoyl-CoA; L-threo-3-Methylaspartate; L-Malyl-CoA; L-erythro-3-Methylmalyl-CoA; 2-Methylfumaryl-CoA; N-Formylderivatives; (2S)-Ethylmalonyl-CoA; (2S)-Methylsuccinyl-CoA; (2R)-Ethylmalonyl-CoA; D-Ribulose 1-phosphate

Modules complete in this genome
- Pentose bisphosphate pathway (nucleoside degradation), archaea, nucleoside/NMP => 3-PGA/glycerone phosphate (M00968)

Related pathways
- Glycolysis / Gluconeogenesis; Citrate cycle (TCA cycle); Pentose phosphate pathway; Fatty acid degradation; Purine metabolism; Alanine, aspartate and glutamate metabolism; Glycine, serine and threonine metabolism; Pyruvate metabolism; Carbon fixation by Calvin cycle; Vitamin B6 metabolism
